# Exopolysaccharide biosynthesis - Tateyamaria sp. SN3-11
KEGG pathway tate00543
Organism: Tateyamaria sp. SN3-11 (Prokaryotes > Bacteria > Alphaproteobacteria > Tateyamaria)
Derived from the reference map by orthology, which does not show that the pathway is active here.
Only part of this genome's gene assignments is listed here.
Class: Metabolism > Glycan biosynthesis and metabolism

Extracellular polysaccharides or exopolysaccharides (EPS) are diverse macromolecules synthesized by microorganisms and secreted into the surrounding environment. Major parts of biofilms for bacterial communities are formed by exopolysaccharides, such as colonic acid, alginate, Psl polysaccharide, poly-N-acetyl-glucosamine and vibrio polysaccharide. Other examples of EPSs include amylovoran and stewartan in plant-pathogenic bacteria, as well as industrially used xanthan.

## Genes
cysE (ACMHLQ_02940): serine O-acetyltransferase [K00640; EC 2.3.1.30]
